# Longevity regulating pathway - Zalophus californianus (California sea lion)
KEGG pathway zca04211
Organism: Zalophus californianus (California sea lion) (Eukaryotes > Animals > Mammals > Carnivora)
The steps and any description are KEGG's general ones. This genome's genes are matched to them by orthology.
Class: Organismal Systems > Aging

[Interactions and regulation (reference wiring, genes placed by orthology)]
  KL inhibits INSR and IRS1 group (IRS1, IRS2, IRS4, 113932642 [IRS3]).
  INSR activates IRS1 group.
  IRS1 group activates PIK3CB group (PIK3CB, PIK3CA, PIK3CD, PIK3R3, PIK3R2, PIK3R1).
  PIK3CB group activates Phosphatidylinositol-3,4,5-trisphosphate.
  Phosphatidylinositol-3,4,5-trisphosphate activates AKT1/AKT3/AKT2.
  AKT1/AKT3/AKT2 activates ADCY1 group (ADCY1, ADCY2, ADCY3, ADCY4, ADCY5, ADCY6, ADCY7, ADCY8, ADCY9).
  AKT1/AKT3/AKT2 activates MTOR/RPTOR/AKT1S1 by phosphorylation.
  AKT1/AKT3/AKT2 inhibits the complex of TSC2 + TSC1.
  AKT1/AKT3/AKT2 inhibits FOXO1/FOXO3 by phosphorylation.
  ADCY1 group activates 3',5'-Cyclic AMP.
  3',5'-Cyclic AMP activates PRKACA/PRKACB.
  PRKACA/PRKACB inhibits FOXO1/FOXO3 by phosphorylation.
  PRKACA/PRKACB induces expression of EHMT2/EHMT1.
  FOXO1/FOXO3 induces expression of SOD2, CAT and ATG5.
  The complex of TSC2 + TSC1 inhibits RHEB.
  RHEB activates MTOR/RPTOR/AKT1S1.
  MTOR/RPTOR/AKT1S1 activates RPS6KB1/RPS6KB2 by phosphorylation.
  MTOR/RPTOR/AKT1S1 inhibits the complex of ULK1 + RB1CC1 + ATG13 + ATG101 and EIF4EBP1/113912763 [EIF4EBP1]/113933743 [EIF4EBP1] by phosphorylation.
  EIF4EBP1/113912763 [EIF4EBP1]/113933743 [EIF4EBP1] inhibits EIF4E2 group (EIF4E2, EIF4E, EIF4E1B, 113917572 [EIF4E], 113922282 [EIF4E], 113929516 [EIF4E]).
  INS activates INSR.
  IGF1 activates IGF1R.
  IGF1R activates HRAS/KRAS/NRAS.
  HRAS/KRAS/NRAS activates PIK3CB group.
  KL inhibits IGF1R.
  Sirolimus activates MTOR/RPTOR/AKT1S1.
  ADIPOQ activates ADIPOR2/ADIPOR1.
  ADIPOR2/ADIPOR1 activates APPL1.
  APPL1 activates Calcium cation.
  Calcium cation activates CAMKK2.
  CAMKK2 activates PRKAA2 group (PRKAA2, PRKAA1, PRKAB1, PRKAB2, PRKAG2, PRKAG3, PRKAG1, 113912639 [PRKAG]) and CAMK4 by phosphorylation.
  PRKAA2 group activates the complex of TSC2 + TSC1 by phosphorylation.
  PRKAA2 group activates NAD+.
  PRKAA2 group inhibits MTOR/RPTOR/AKT1S1.
  PRKAA2 group activates FOXO1/FOXO3.
  NAD+ activates SIRT1.
  SIRT1 activates PPARGC1A and FOXO1/FOXO3.
  SIRT1 inhibits BAX, TP53, NFKB1/RELA and PPARG.
  CAMK4 indirectly induces expression of PPARGC1A.
  Metformin indirectly activates PRKAA2 group.
  Metformin indirectly inhibits MTOR/RPTOR/AKT1S1.
  AMP indirectly activates STK11.
  STK11 activates PRKAA2 group by phosphorylation.
  TP53 induces expression of SESN3/SESN1/SESN2.
  SESN3/SESN1/SESN2 activates PRKAA2 group.
  Resveratrol indirectly activates SIRT1.

[Genes]
  PIK3CB (113917022): phosphatidylinositol 4,5-bisphosphate 3-kinase catalytic subunit beta isoform isoform X1 [K00922; EC 2.7.1.153]
  PIK3CA (113918898): phosphatidylinositol 4,5-bisphosphate 3-kinase catalytic subunit alpha isoform [K00922; EC 2.7.1.153]
  PIK3CD (113924761): phosphatidylinositol 4,5-bisphosphate 3-kinase catalytic subunit delta isoform isoform X1 [K00922; EC 2.7.1.153]
  BAX (113935677): apoptosis regulator BAX isoform X1 [K02159]
  NFKB1 (113924266): nuclear factor NF-kappa-B p105 subunit isoform X1 [K02580]
  PIK3R3 (113911688): phosphatidylinositol 3-kinase regulatory subunit gamma isoform X1 [K02649]
  PIK3R2 (113917179): phosphatidylinositol 3-kinase regulatory subunit beta [K02649]
  PIK3R1 (113928897): phosphatidylinositol 3-kinase regulatory subunit alpha isoform X1 [K02649]
  HRAS (113914876): GTPase HRas isoform X1 [K02833]
  113917572: translation initiation factor 4E [K03259]
  EIF4E2 (113919807): eukaryotic translation initiation factor 4E type 2 isoform X1 [K03259]
  113922282: translation initiation factor 4E [K03259]
  EIF4E (113924866): eukaryotic translation initiation factor 4E isoform X1 [K03259]
  EIF4E1B (113928514): eukaryotic translation initiation factor 4E type 1B [K03259]
  113929516: translation initiation factor 4E [K03259]
  CAT (113915434): catalase [K03781; EC 1.11.1.6]
  PRKACA (113916866): cAMP-dependent protein kinase catalytic subunit alpha isoform X1 [K04345; EC 2.7.11.11]
  PRKACB (113931821): LOW QUALITY PROTEIN: cAMP-dependent protein kinase catalytic subunit beta [K04345; EC 2.7.11.11]
  ATF4 (113921771): cyclic AMP-dependent transcription factor ATF-4 [K04374]
  ATF2 (113919173): cyclic AMP-dependent transcription factor ATF-2 isoform X1 [K04450]
  TP53 (113939587): cellular tumor antigen p53 isoform X1 [K04451]
  AKT1 (113910017): RAC-alpha serine/threonine-protein kinase isoform X1 [K04456; EC 2.7.11.1]
  AKT3 (113932035): RAC-gamma serine/threonine-protein kinase isoform X1 [K04456; EC 2.7.11.1]
  AKT2 (113935537): RAC-beta serine/threonine-protein kinase isoform X1 [K04456; EC 2.7.11.1]
  INS (113914580): insulin [K04526]
  INSR (113916517): insulin receptor isoform X1 [K04527; EC 2.7.10.1]
  SOD2 (113926407): superoxide dismutase [Mn], mitochondrial [K04564; EC 1.15.1.1]
  RPS6KB1 (113908204): ribosomal protein S6 kinase beta-1 isoform X1 [K04688; EC 2.7.11.1]
  RPS6KB2 (113914285): ribosomal protein S6 kinase beta-2 isoform X1 [K04688; EC 2.7.11.1]
  RELA (113914948): transcription factor p65 [K04735]
  IGF1R (113909166): insulin-like growth factor 1 receptor [K05087; EC 2.7.10.1]
  IGF1 (113922232): insulin-like growth factor I isoform X1 [K05459]
  CAMK4 (113929737): calcium/calmodulin-dependent protein kinase type IV isoform X1 [K05869; EC 2.7.11.17]
  CREB1 (113919503): cyclic AMP-responsive element-binding protein 1 isoform X1 [K05870]
  IRS2 (113919723): insulin receptor substrate 2 [K07187]
  PRKAA2 (113928868): 5'-AMP-activated protein kinase catalytic subunit alpha-2 isoform X1 [K07198; EC 2.7.11.31]
  PRKAA1 (113929208): LOW QUALITY PROTEIN: 5'-AMP-activated protein kinase catalytic subunit alpha-1 [K07198; EC 2.7.11.31]
  PRKAB1 (113913271): 5'-AMP-activated protein kinase subunit beta-1 isoform X1 [K07199]
  PRKAB2 (113934482): 5'-AMP-activated protein kinase subunit beta-2 isoform X1 [K07199]
  PRKAG2 (113911510): 5'-AMP-activated protein kinase subunit gamma-2 isoform X1 [K07200]
  113912639: 5'-AMP-activated protein kinase, regulatory gamma subunit [K07200]
  PRKAG3 (113920067): 5'-AMP-activated protein kinase subunit gamma-3 [K07200]
  PRKAG1 (113921957): 5'-AMP-activated protein kinase subunit gamma-1 isoform X1 [K07200]
  FOXO1 (113919482): forkhead box protein O1 [K07201]
  PPARGC1A (113925005): peroxisome proliferator-activated receptor gamma coactivator 1-alpha isoform X1 [K07202]
  MTOR (113929550): serine/threonine-protein kinase mTOR isoform X1 [K07203; EC 2.7.11.1]
  RPTOR (113939022): regulatory-associated protein of mTOR isoform X1 [K07204]
  113912763: eukaryotic translation initiation factor 4E binding protein 1 [K07205]
  EIF4EBP1 (113924910): eukaryotic translation initiation factor 4E-binding protein 1 [K07205]
  113933743: eukaryotic translation initiation factor 4E binding protein 1 [K07205]
  TSC1 (113934213): hamartin isoform X1 [K07206]
  TSC2 (113933431): tuberin isoform X1 [K07207]
  RHEB (113911233): GTP-binding protein Rheb [K07208]
  ADIPOQ (113918520): adiponectin [K07296]
  ADIPOR2 (113921449): LOW QUALITY PROTEIN: adiponectin receptor protein 2 [K07297]
  ADIPOR1 (113932510): adiponectin receptor protein 1 [K07297]
  STK11 (113916807): serine/threonine-protein kinase STK11 isoform X1 [K07298; EC 2.7.11.1]
  CAMKK2 (113912412): calcium/calmodulin-dependent protein kinase kinase 2 isoform X1 [K07359; EC 2.7.11.17]
  KRAS (113921792): GTPase KRas isoform X1 [K07827]
  NRAS (113931879): GTPase NRas [K07828]
  ADCY1 (113911474): adenylate cyclase type 1 [K08041; EC 4.6.1.1]
  ADCY2 (113929853): adenylate cyclase type 2 [K08042; EC 4.6.1.1]
  ADCY3 (113937275): adenylate cyclase type 3 isoform X1 [K08043; EC 4.6.1.1]
  ADCY4 (113908984): adenylate cyclase type 4 isoform X1 [K08044; EC 4.6.1.1]
  ADCY5 (113917313): adenylate cyclase type 5 [K08045; EC 4.6.1.1]
  ADCY6 (113922228): adenylate cyclase type 6 isoform X1 [K08046; EC 4.6.1.1]
  ADCY7 (113935770): adenylate cyclase type 7 isoform X1 [K08047; EC 4.6.1.1]
  ADCY8 (113934371): adenylate cyclase type 8 isoform X1 [K08048; EC 4.6.1.1]
  ADCY9 (113932237): adenylate cyclase type 9 [K08049; EC 4.6.1.1]
  ATG13 (113915373): autophagy-related protein 13 isoform X1 [K08331]
  ATG5 (113927456): autophagy protein 5 isoform X1 [K08339]
  PPARG (113918247): peroxisome proliferator-activated receptor gamma isoform X1 [K08530]
  APPL1 (113916861): DCC-interacting protein 13 alpha [K08733]
  CREB5 (113911563): cyclic AMP-responsive element-binding protein 5 isoform X1 [K09047]
  CREB3L2 (113911293): cyclic AMP-responsive element-binding protein 3-like protein 2 isoform X1 [K09048]
  CREB3L1 (113914325): cyclic AMP-responsive element-binding protein 3-like protein 1 [K09048]
  CREB3L3 (113917002): cyclic AMP-responsive element-binding protein 3-like protein 3 isoform X1 [K09048]
  CREB3L4 (113933699): cyclic AMP-responsive element-binding protein 3-like protein 4 isoform X1 [K09048]
  CREB3 (113934022): cyclic AMP-responsive element-binding protein 3 [K09048]
  ATF6B (113926300): cyclic AMP-dependent transcription factor ATF-6 beta isoform X1 [K09049]
  FOXO3 (113926366): forkhead box protein O3 [K09408]
  SESN3 (113913985): sestrin-3 isoform X1 [K10141]
  SESN1 (113926733): sestrin-1 isoform X1 [K10141]
  SIRT1 (113923537): NAD-dependent protein deacetylase sirtuin-1 isoform X1 [K11411; EC 2.3.1.286]
  EHMT2 (113927718): LOW QUALITY PROTEIN: histone-lysine N-methyltransferase EHMT2 [K11420; EC 2.1.1.355]
  EHMT1 (113934575): histone-lysine N-methyltransferase EHMT1 isoform X1 [K11420; EC 2.1.1.355]
  KL (113920668): klotho isoform X1 [K14756; EC 3.2.1.31]
  IRS1 (113920032): insulin receptor substrate 1 [K16172]
  AKT1S1 (113935934): proline-rich AKT1 substrate 1 isoform X1 [K16184]
  113932642: insulin receptor substrate 3 [K17445]
  IRS4 (113930850): insulin receptor substrate 4 [K17446]
  RB1CC1 (113937833): RB1-inducible coiled-coil protein 1 isoform X1 [K17589]
  ATG101 (113923043): autophagy-related protein 101 [K19730]
  SESN2 (113915608): sestrin-2 [K20394]
  ULK1 (113913119): serine/threonine-protein kinase ULK1 [K21357; EC 2.7.11.1]
